# Cellular respiration > oxidative phosphorylation > ATP synthase complex > peripheral MF1 subcomplex > subunit alpha

Organism: Zea mays
Source: MapMan bin assignment (PLAZA 5.0)

Genes assigned to this bin (11):
- ATPA
- Zm00001eb436190
- Zm00001eb436240
- Zm00001eb436300
- Zm00001eb436340
- Zm00001eb436480
- Zm00001eb437490
- Zm00001eb437510
- Zm00001eb441850
- Zm00001eb442490
- Zm00001eb442880

Identifier: 2.4.6.2.1
Parent bin: Cellular respiration > oxidative phosphorylation > ATP synthase complex > peripheral MF1 subcomplex
